Coenzyme A biosynthesis in Draconibacterium halophilum

Class: Cofactor biosynthesis. Proteins placed by automatic annotation (unreviewed entries).

Sub-pathway: CoA from (R)-pantothenate
Step 1 of 5: pantothenate kinase (EC 2.7.1.33). Genes: coaX (G0Q07_02670, A0A6C0R935), coaX (G0Q07_19875, A0A6C0RHB1)
  (R)-pantothenate + ATP = (R)-4'-phosphopantothenate + ADP + H(+) [RHEA:16373]
Step 3 of 5: phosphopantothenoylcysteine decarboxylase (EC 4.1.1.36); phosphopantothenate--cysteine ligase (CTP) (EC 6.3.2.5). Genes: coaBC (G0Q07_12405, A0A6C0RD74)
  N-[(R)-4-phosphopantothenoyl]-L-cysteine + H(+) = (R)-4'-phosphopantetheine + CO2 [RHEA:16793]
  (R)-4'-phosphopantothenate + L-cysteine + CTP = N-[(R)-4-phosphopantothenoyl]-L-cysteine + CMP + diphosphate + H(+) [RHEA:19397]
Step 4 of 5: pantetheine-phosphate adenylyltransferase (EC 2.7.7.3). Genes: coaD (G0Q07_19315, A0A6C0RIP0)
  (R)-4'-phosphopantetheine + ATP + H(+) = 3'-dephospho-CoA + diphosphate [RHEA:19801]
Step 5 of 5: dephospho-CoA kinase (EC 2.7.1.24). Genes: coaE (G0Q07_06890, A0A6C0RBT7)
  3'-dephospho-CoA + ATP = ADP + CoA + H(+) [RHEA:18245]
